Organism: Galleria mellonella. Proteins placed by automatic annotation (unreviewed entries).

Member: 3-demethylubiquinol 3-O-methyltransferase (EC 2.1.1.64); polyprenyldihydroxybenzoate methyltransferase (EC 2.1.1.114). Genes: LOC113509624 (A0A6J1WEE4)
  a 3-demethylubiquinol + S-adenosyl-L-methionine = a ubiquinol + S-adenosyl-L-homocysteine + H(+) [RHEA:44380]
  a 3-demethylubiquinone + S-adenosyl-L-methionine = a ubiquinone + S-adenosyl-L-homocysteine [RHEA:81215]
  a 3,4-dihydroxy-5-(all-trans-polyprenyl)benzoate + S-adenosyl-L-methionine = a 4-hydroxy-3-methoxy-5-(all-trans-polyprenyl)benzoate + S-adenosyl-L-homocysteine + H(+) [RHEA:44452]
Member: 4-hydroxybenzoate polyprenyltransferase (EC 2.5.1.39). Genes: LOC113517150 (A0A6J3C9J0)
  an all-trans-polyprenyl diphosphate + 4-hydroxybenzoate = a 4-hydroxy-3-(all-trans-polyprenyl)benzoate + diphosphate [RHEA:44504]
Member: 3-demethoxyubiquinol 3-hydroxylase (EC 1.14.99.60). Genes: LOC113513089 (A0A6J3C8P6)
  a 5-methoxy-2-methyl-3-(all-trans-polyprenyl)benzene-1,4-diol + AH2 + O2 = a 3-demethylubiquinol + A + H2O [RHEA:50908]
Member: 4-hydroxy-3-methoxy-5-polyprenylbenzoate decarboxylase (EC 4.1.1.130). Genes: LOC113522743 (A0A6J1X3U3)
  a 4-hydroxy-3-methoxy-5-(all-trans-polyprenyl)benzoate + H(+) = a 2-methoxy-6-(all-trans-polyprenyl)phenol + CO2 [RHEA:81179]
Member: 2-methoxy-6-polyprenylphenol 4-hydroxylase (EC 1.14.15.46); 4-hydroxy-3-polyprenylbenzoate 5-hydroxylase (EC 1.14.15.45). Genes: LOC113519609 (A0A6J1WWN0)
  a 2-methoxy-6-(all-trans-polyprenyl)phenol + 2 reduced [2Fe-2S]-[ferredoxin] + O2 + 2 H(+) = a 2-methoxy-6-(all-trans-polyprenyl)benzene-1,4-diol + 2 oxidized [2Fe-2S]-[ferredoxin] + H2O [RHEA:81183]
  a 4-hydroxy-3-(all-trans-polyprenyl)benzoate + 2 reduced [2Fe-2S]-[ferredoxin] + O2 + 2 H(+) = a 3,4-dihydroxy-5-(all-trans-polyprenyl)benzoate + 2 oxidized [2Fe-2S]-[ferredoxin] + H2O [RHEA:81195]

Pathway: ubiquinone biosynthesis (cofactor biosynthesis) in Galleria mellonella.
